Riboflavin biosynthesis in Haliangium ochraceum DSM 14365

Class: Cofactor biosynthesis. Proteins placed by automatic annotation (unreviewed entries).

Sub-pathway: 2-hydroxy-3-oxobutyl phosphate from D-ribulose 5-phosphate
Step 1 of 1: 3,4-dihydroxy-2-butanone-4-phosphate synthase (EC 4.1.99.12). Genes: ribB (Hoch_3479, D0LW49)
  D-ribulose 5-phosphate = (2S)-2-hydroxy-3-oxobutyl phosphate + formate + H(+) [RHEA:18457]

Sub-pathway: 5-amino-6-(D-ribitylamino)uracil from GTP
Step 1 of 4: GTP cyclohydrolase II (EC 3.5.4.25). Genes: ribA (Hoch_0545, D0LLG6)
  GTP + 4 H2O = 2,5-diamino-6-hydroxy-4-(5-phosphoribosylamino)-pyrimidine + formate + 2 phosphate + 3 H(+) [RHEA:23704]
Step 2 of 4: diaminohydroxyphosphoribosylaminopyrimidine deaminase (EC 3.5.4.26); 5-amino-6-(5-phosphoribosylamino)uracil reductase (EC 1.1.1.193). Genes: Hoch_3274 (D0LTT2)
  2,5-diamino-6-hydroxy-4-(5-phosphoribosylamino)-pyrimidine + H2O + H(+) = 5-amino-6-(5-phospho-D-ribosylamino)uracil + NH4(+) [RHEA:21868]
  5-amino-6-(5-phospho-D-ribitylamino)uracil + NADP(+) = 5-amino-6-(5-phospho-D-ribosylamino)uracil + NADPH + H(+) [RHEA:17845]

Sub-pathway: riboflavin from 2-hydroxy-3-oxobutyl phosphate and 5-amino-6-(D-ribitylamino)uracil
Step 1 of 2: 6,7-dimethyl-8-ribityllumazine synthase (EC 2.5.1.78). Genes: ribH (Hoch_3480, D0LW50)
  (2S)-2-hydroxy-3-oxobutyl phosphate + 5-amino-6-(D-ribitylamino)uracil = 6,7-dimethyl-8-(1-D-ribityl)lumazine + phosphate + 2 H2O + H(+) [RHEA:26152]

Not placed at a step:
Other members. Genes: Hoch_4219 (D0LKZ6), Hoch_3599 (D0LX59)
